L-serine biosynthesis in Pseudomyxococcus hansupus

Class: Amino-acid biosynthesis. Proteins placed by automatic annotation (unreviewed entries).

Sub-pathway: L-serine from 3-phospho-D-glycerate
Step 1 of 3: phosphoglycerate dehydrogenase (EC 1.1.1.95); 2-oxoglutarate reductase (EC 1.1.1.399). Genes: A176_000545 (A0A0H4WPX6)
  (2R)-3-phosphoglycerate + NAD(+) = 3-phosphooxypyruvate + NADH + H(+) [RHEA:12641]
  (R)-2-hydroxyglutarate + NAD(+) = 2-oxoglutarate + NADH + H(+) [RHEA:49612]
Step 2 of 3: phosphoserine transaminase (EC 2.6.1.52). Genes: serC (A176_001944, A0A0H4XAZ2)
  O-phospho-L-serine + 2-oxoglutarate = 3-phosphooxypyruvate + L-glutamate [RHEA:14329]
  4-(phosphooxy)-L-threonine + 2-oxoglutarate = (R)-3-hydroxy-2-oxo-4-phosphooxybutanoate + L-glutamate [RHEA:16573]
Step 3 of 3: phosphoserine phosphatase (EC 3.1.3.3). Genes: A176_005879 (A0A0H4XL35)
  O-phospho-L-serine + H2O = L-serine + phosphate [RHEA:21208]
  O-phospho-D-serine + H2O = D-serine + phosphate [RHEA:24873]
